Organism: Flavobacterium laiguense. Proteins placed by automatic annotation (unreviewed entries).

Sub-pathway: menaquinol from 1,4-dihydroxy-2-naphthoate
Step 1 of 2: 1,4-dihydroxy-2-naphthoate polyprenyltransferase (EC 2.5.1.74). Genes: menA (DB891_16950, A0A2U1JK42)
  an all-trans-polyprenyl diphosphate + 1,4-dihydroxy-2-naphthoate + H(+) = a 2-demethylmenaquinol + CO2 + diphosphate [RHEA:26478]
Step 2 of 2: demethylmenaquinone methyltransferase (EC 2.1.1.163). Genes: menG (DB891_13125, A0A2U1JRW1)
  a 2-demethylmenaquinol + S-adenosyl-L-methionine = a menaquinol + S-adenosyl-L-homocysteine + H(+) [RHEA:42640]

Not placed at a step:
Member: 2-succinyl-5-enolpyruvyl-6-hydroxy-3-cyclohexene-1-carboxylic-acid synthase (EC 2.2.1.9). Genes: menD (DB891_16910, A0A2U1JK04)
  isochorismate + 2-oxoglutarate + H(+) = 5-enolpyruvoyl-6-hydroxy-2-succinyl-cyclohex-3-ene-1-carboxylate + CO2 [RHEA:25593]
Member: 1,4-dihydroxy-2-naphthoyl-CoA synthase (EC 4.1.3.36). Genes: menB (DB891_16935, A0A2U1JKG8)
  2-succinylbenzoyl-CoA + H(+) = 1,4-dihydroxy-2-naphthoyl-CoA + H2O [RHEA:26562]

Pathway: menaquinone biosynthesis (quinol/quinone metabolism) in Flavobacterium laiguense.
